Cholesterol biosynthesis I

Organism: Fragaria vesca
Source: Plant Reactome R-FVE-1119559; GO: obsolete cholesterol biosynthetic process via lathosterol (GO:0033490)

Inferred computationally, by protein orthology, from the curated rice pathway; names of forms and residue numbers follow that pathway's proteins.

Part of: Fatty acid and lipid metabolism

Steps, following the curated links (steps without a link are placed after those that make their inputs):

1. 4,4-dimethyl-5alpha-cholesta-8,24-dien-3-beta-ol+NAD(P)H+O2->4alpha-hydroxymethyl-4beta-methyl-5alpha-cholesta-8,24-dien-3beta-ol+NAD(P)++H2O
4,4-dimethyl-5alpha-cholesta-8,24-dien-3-beta-ol + NAD(P)H + O2 => 4alpha-hydroxymethyl-4beta-methyl-5alpha-cholesta-8,24-dien-3beta-ol + NAD(P)+ + H2O
Takes place in: cytosol
Where:
  NAD(P)H = any of NADH, NADPH
  NAD(P)+ = any of NAD+, NADP+
Next: step 2

2. 4alpha-hydroxymethyl-4beta-methyl-5alpha-cholesta-8,24-dien-3beta-ol+NAD(P)H+O2->4alpha-formyl-4beta-methyl-5alpha-cholesta-8,24-dien-3beta-ol+NAD(P)++H2O
4alpha-hydroxymethyl-4beta-methyl-5alpha-cholesta-8,24-dien-3beta-ol + O2 + NAD(P)H => 4alpha-formyl-4beta-methyl-5alpha-cholesta-8,24-dien-3beta-ol + NAD(P)+ + 2 H2O
Takes place in: cytosol
Next: step 3

3. 4alpha-formyl-4beta-methyl-5alpha-cholesta-8,24-dien-3beta-ol+NAD(P)H+O2->4alpha-carboxy-4beta-methyl-5alpha-cholesta-8,24-dien-3beta-ol+NAD(P)++H2O
4alpha-formyl-4beta-methyl-5alpha-cholesta-8,24-dien-3beta-ol + NAD(P)H + O2 => 4alpha-carboxy-4beta-methyl-5alpha-cholesta-8,24-dien-3beta-ol + NAD(P)+ + H2O
Takes place in: cytosol
Catalyst: mrna01937.1-v1.0-hybrid, C-4 methylsterol oxidase activity (EC 1.14.18.9)

4. 4-alpha-methyl zymosterol+NAD(P)H+O2->4alpha-hydroxymethyl-5alpha-cholesta-8,24-dien-3beta-ol+NAD(P)++H2O
4-alpha-methyl zymosterol + NAD(P)H + O2 => 4alpha-hydroxymethyl-5alpha-cholesta-8,24-dien-3beta-ol + NAD(P)+ + H2O
Takes place in: cytosol
Next: step 5

5. 4alpha-hydroxymethyl-5alpha-cholesta-8,24-dien-3beta-ol+NAD(P)H+O2->4alpha-formyl-5alpha-cholesta-8,24-dien-3beta-ol+NAD(P)++H2O
4alpha-hydroxymethyl-5alpha-cholesta-8,24-dien-3beta-ol + NAD(P)H + O2 => 4alpha-formyl-5alpha-cholesta-8,24-dien-3beta-ol + NAD(P)+ + 2 H2O
Takes place in: cytosol
Next: step 6

6. 4alpha-formyl-5alpha-cholesta-8,24-dien-3beta-ol+NAD(P)H+O2->4alpha-carboxy-5alpha-cholesta-8,24-dien-3beta-ol+NAD(P)++H2O
4alpha-formyl-5alpha-cholesta-8,24-dien-3beta-ol + NAD(P)H + O2 => 4alpha-carboxy-5alpha-cholesta-8,24-dien-3beta-ol + NAD(P)+ + H2O
Takes place in: cytosol

7. zymosterol->5alpha-cholesta-7,24-dien-3beta-ol
ZSOL => 5alpha-cholesta-7,24-dien-3beta-ol
Takes place in: cytosol
Catalyst: mrna00204.1-v1.0-hybrid, cholestenol delta-isomerase activity (EC 5.3.3.5)
Where:
  ZSOL = zymosterol

Members (2): mrna00204.1-v1.0-hybrid, mrna01937.1-v1.0-hybrid